Riboflavin metabolism - Corynebacterium halotolerans
KEGG pathway chn00740
Organism: Corynebacterium halotolerans (Prokaryotes > Bacteria > Actinomycetota > Corynebacterium)
The steps and any description are KEGG's general ones. This genome's genes are matched to them by orthology.
Class: Metabolism > Metabolism of cofactors and vitamins

[Riboflavin biosynthesis, plants and bacteria, GTP => riboflavin/FMN/FAD (module M00125, partly present)]
Step 1: GTP => 2,5-Diamino-6-(5-phospho-D-ribosylamino)pyrimidin-4(3H)-one. GTP + 4 H2O <=> Formate + 2,5-Diamino-6-(5-phospho-D-ribosylamino)pyrimidin-4(3H)-one + 2 Orthophosphate (R00425, EC 3.5.4.25). Catalysed by 3,4-dihydroxy 2-butanone 4-phosphate synthase / GTP cyclohydrolase II: A605_07710.
Step 2: 2,5-Diamino-6-(5-phospho-D-ribosylamino)pyrimidin-4(3H)-one => 5-Amino-6-(5'-phosphoribosylamino)uracil. 2,5-Diamino-6-(5-phospho-D-ribosylamino)pyrimidin-4(3H)-one + H2O <=> 5-Amino-6-(5'-phosphoribosylamino)uracil + Ammonia (R03459, EC 3.5.4.26). Catalysed by diaminohydroxyphosphoribosylaminopyrimidine deaminase / 5-amino-6-(5-phosphoribosylamino)uracil reductase: A605_07720.
Step 3: 5-Amino-6-(5'-phosphoribosylamino)uracil => 5-Amino-6-(5'-phospho-D-ribitylamino)uracil. 5-Amino-6-(5'-phospho-D-ribitylamino)uracil + NADP+ <=> 5-Amino-6-(5'-phosphoribosylamino)uracil + NADPH + H+ (R03458, EC 1.1.1.193). Catalysed by diaminohydroxyphosphoribosylaminopyrimidine deaminase / 5-amino-6-(5-phosphoribosylamino)uracil reductase: A605_07720.
Step 4: 5-Amino-6-(5'-phospho-D-ribitylamino)uracil => 5-Amino-6-(1-D-ribitylamino)uracil. Reaction R07280. No gene is listed for this step.
Step 5: New starting compound: D-Ribulose 5-phosphate => L-3,4-Dihydroxybutan-2-one 4-phosphate. D-Ribulose 5-phosphate <=> L-3,4-Dihydroxybutan-2-one 4-phosphate + Formate (R07281, EC 4.1.99.12). Catalysed by 3,4-dihydroxy 2-butanone 4-phosphate synthase / GTP cyclohydrolase II: A605_07710.
Step 6: 5-Amino-6-(1-D-ribitylamino)uracil + L-3,4-Dihydroxybutan-2-one 4-phosphate => 6,7-Dimethyl-8-(D-ribityl)lumazine. 5-Amino-6-(1-D-ribitylamino)uracil + L-3,4-Dihydroxybutan-2-one 4-phosphate <=> 6,7-Dimethyl-8-(D-ribityl)lumazine + 2 H2O + Orthophosphate (R04457, EC 2.5.1.78). Catalysed by 6,7-dimethyl-8-ribityllumazine synthase: ribH (A605_07705).
Step 7: 6,7-Dimethyl-8-(D-ribityl)lumazine => Riboflavin. 2 6,7-Dimethyl-8-(D-ribityl)lumazine <=> Riboflavin + 5-Amino-6-(1-D-ribitylamino)uracil (R00066, EC 2.5.1.9). Catalysed by riboflavin synthase: A605_07715.
Step 8: Riboflavin => FMN. ATP + Riboflavin <=> ADP + FMN (R00549, EC 2.7.1.26). Catalysed by riboflavin kinase / FMN adenylyltransferase: A605_08595.
Step 9: FMN => FAD. ATP + FMN <=> Diphosphate + FAD (R00161, EC 2.7.7.2). Catalysed by riboflavin kinase / FMN adenylyltransferase: A605_08595.

[Further reactions]
  FMN => Reduced FMN. Reduced FMN + NADP+ <=> FMN + NADPH + H+ (R05706, EC 1.5.1.38). Catalysed by FMN reductase: A605_07990.
